Phenylalanine, tyrosine and tryptophan biosynthesis in Cupriavidus cauae
Subsystem of 2608999.3 (emmamglass/ProbioticsAndWomensHealth), a genome-scale metabolic model of Cupriavidus cauae. It holds 19 reactions and 29 genes.
The model file names no subsystems; reactions are grouped by the subsystem or pathway that their identifiers have in BiGG, VMH, KEGG or MetaCyc, so a group may be only a fragment of its pathway.
Identifiers like pef:A7E78_14485 are KEGG genes, often of other species, which seem to stand in for this genome's matching genes.

- Shikimate + ATP <-> 3-phosphoshikimate + ADP + H+ in the cytosol. ATP:shikimate 3-phosphotransferase (EC 2.7.1.71), encoded by pef:A7E78_14485 or cgd:CR3_2542.
- Phosphoenolpyruvate + 3-phosphoshikimate -> Phosphate + 5-O--1-Carboxyvinyl-3-phosphoshikimate in the cytosol. 3-Phosphoshikimate 1-Carboxyvinyltransferase (EC 2.5.1.19), encoded by cgd:CR3_0693.
- 5-O--1-Carboxyvinyl-3-phosphoshikimate -> Phosphate + Chorismate in the cytosol. Chorismate Synthase (EC 4.2.3.5), encoded by cgd:CR3_1024.
- Chorismate + L-Glutamine -> Pyruvate + L-Glutamate + H+ + Anthranilate in the cytosol. ANS (EC 4.1.3.27), encoded by cgd:CR3_2451 or cgd:CR3_2446.
- Anthranilate + PRPP -> N-5-phosphoribosyl-anthranilate + PPi + H+ in the cytosol. ANPRT (EC 2.4.2.18), encoded by cgd:CR3_2452 or daa:AKL17_1428 or reh:H16_A0356 or aat:D11S_1373.
- N-5-phosphoribosyl-anthranilate <-> 1-(2-carboxyphenylamino)-1-deoxyribulose 5-phosphate in the cytosol. Pra Isomerase (EC 5.3.1.24), encoded by cgd:CR3_1895.
- 1-(2-carboxyphenylamino)-1-deoxyribulose 5-phosphate + H+ -> H2O + CO2 + Indoleglycerol phosphate in the cytosol. 1-(2-Carboxyphenylamino)-1-deoxy-D-ribulose-5-phosphate (EC 4.1.1.48), encoded by cgd:CR3_2453.
- Indoleglycerol phosphate <-> indol + Glyceraldehyde3-phosphate in the cytosol. (1S,2R)-1-C-(Indol-3-Yl)Glycerol 3-Phosphate D-Glyceraldehyde-3-Phosphate-Lyase (EC 4.1.2.8, 4.2.1.20), encoded by cgd:CR3_1894 or cgd:CR3_1892.
- L-Serine + indol -> H2O + L-Tryptophan in the cytosol. L-Serine hydro-lyase (adding indoleglycerol-phosphate) (EC 4.2.1.122, 4.2.1.20), encoded by cgd:CR3_1894 or cgd:CR3_1892.
- NH3 + Chorismate -> H2O + Pyruvate + H+ + Anthranilate in the cytosol. Chorismate Pyruvate-Lyase (Amino-Accepting; Anthranilate-Forming) (EC 4.1.3.27), encoded by cgd:CR3_2451 or cgd:CR3_2446.
- Chorismate -> Prephenate in the cytosol. Chorismate Mutase (EC 5.4.99.5), encoded by cgd:CR3_0690.
- Prephenate + H+ -> H2O + CO2 + Phenylpyruvate in the cytosol. Prephenate Dehydratase (EC 4.2.1.51, 4.2.1.91), encoded by avi:Avi_0614 or pcaf:DSC91_003331 or pfo:Pfl01_3814 or pbc:CD58_13905 or cgd:CR3_0690 or lri:NCTC12151_00836 or bbro:BAU06_04795.
- NAD + Prephenate -> NADH + CO2 + p-hydroxyphenylpyruvate in the cytosol. Prephenate Dehydrogenase (EC 1.3.1.12), encoded by cgd:CR3_0692.
- Oxaloacetate + Pretyrosine <-> L-Aspartate + Prephenate in the cytosol. L-arogenate:2-oxoglutarate aminotransferase (EC 2.6.1.57, 2.6.1.78), encoded by cgd:CR3_3642 or cgd:CR3_0937.
- NADP + Shikimate <-> NADPH + H+ + 3-Dehydroshikimate in the cytosol. Shikimate 5-Dehydrogenase (EC 1.1.1.25, 1.1.1.282), encoded by ptp:RCA23_c30470 or cgd:CR3_2345.
- 5-Dehydroquinate <-> 3-Dehydroshikimate + H2O in the cytosol. 3-DEHYDROQUINATE-DEHYDRATASE-RXN (EC 4.2.1.10), encoded by cgd:CR3_2354.
- Pretyrosine + H+ -> H2O + CO2 + L-Phenylalanine in the cytosol. L-Arogenate hydro-lyase (decarboxylating) (EC 4.2.1.51, 4.2.1.91), encoded by avi:Avi_0614 or pcaf:DSC91_003331 or pfo:Pfl01_3814 or pbc:CD58_13905 or cgd:CR3_0690 or lri:NCTC12151_00836 or bbro:BAU06_04795.
- H2O + Phosphoenolpyruvate + D-Erythrose4-phosphate -> Phosphate + DAHP in the cytosol. Dahpsyn-Rxn.N (EC 2.5.1.54, 4.1.2.15), encoded by cgd:CR3_0915.
- DAHP -> Phosphate + 5-Dehydroquinate in the cytosol. 3-Dehydroquinate-Synthase-Rxn.D (EC 4.2.3.4), encoded by cgd:CR3_2541.

Genes: cgd:CR3_2452, daa:AKL17_1428, reh:H16_A0356, aat:D11S_1373, cgd:CR3_2354, pef:A7E78_14485, cgd:CR3_2542, ptp:RCA23_c30470, cgd:CR3_2345, cgd:CR3_1894, cgd:CR3_1892, cgd:CR3_2541, avi:Avi_0614, pcaf:DSC91_003331, pfo:Pfl01_3814, pbc:CD58_13905, cgd:CR3_0690, lri:NCTC12151_00836, bbro:BAU06_04795, cgd:CR3_0915, cgd:CR3_2451, cgd:CR3_2446, cgd:CR3_0692, cgd:CR3_1024, cgd:CR3_2453, cgd:CR3_0693, cgd:CR3_1895, cgd:CR3_3642, cgd:CR3_0937